# Chromatin organisation > post-translational histone modification > histone deacetylation > HD1 histone deacetylase family > class-I histone deacetylase activities > SNL-HDA19 histone deacetylase complex > key scaffold component SNL

Organism: Erigeron canadensis
Source: MapMan bin assignment (PLAZA 5.0)

Genes assigned to this bin (5):
ECA234G2364, ECA232G2758, ECA246G0126, ECA246G4457, ECA238G1737

Identifier: 12.3.2.1.1.2.2
Parent bin: Chromatin organisation > post-translational histone modification > histone deacetylation > HD1 histone deacetylase family > class-I histone deacetylase activities > SNL-HDA19 histone deacetylase complex
